One subsystem of EMBL GEMs Vibrio tubiashii ATCC 19109, a genome-scale metabolic model of Vibrio tubiashii ATCC 19109: 169 reactions and 108 genes (part 1 of 2).
The model file names no subsystems; reactions are grouped by the subsystem or pathway that their identifiers have in BiGG, VMH, KEGG or MetaCyc, so a group may be only a fragment of its pathway.

reaction | equation | compartment | EC | gene rule | PMID
1,2 diacylglycerol transport via flipping (periplasm to cytoplasm, n-C16:1) | 1,2-Diacyl-sn-glycerol (dihexadec-9-enoyl, n-C16:1) [periplasm] -> 1,2-Diacyl-sn-glycerol (dihexadec-9-enoyl, n-C16:1) [cytosol] | several | - | - | -
1,2 diacylglycerol transport via flipping (periplasm to cytoplasm, n-C18:1) | 1,2-Diacyl-sn-glycerol (dioctadec-11-enoyl, n-C18:1) [periplasm] -> 1,2-Diacyl-sn-glycerol (dioctadec-11-enoyl, n-C18:1) [cytosol] | several | - | - | -
1,4-alpha-D-glucan transport via ABC system (periplasm) | ATP [cytosol] + H2O [cytosol] + 1,4-alpha-D-glucan [periplasm] -> 1,4-alpha-D-glucan [cytosol] + ADP [cytosol] + H+ [cytosol] + Phosphate [cytosol] | several | - | malK [WP_004744592_1] and malF [WP_004744594_1] and malG [WP_004744595_1] and malE [WP_038197783_1] | -
2,3-diaminopropionate transport in via proton symport | 2,3-diaminopropionate [periplasm] + H+ [periplasm] -> 2,3-diaminopropionate [cytosol] + H+ [cytosol] | several | - | - | -
2-Acyl-sn-glycero-3-phosphoglycerol (n-C16:1) transporter via facilitated diffusion (periplasm) | 2-Acyl-sn-glycero-3-phosphoglycerol (n-C16:1) [periplasm] -> 2-Acyl-sn-glycero-3-phosphoglycerol (n-C16:1) [cytosol] | several | - | - | -
2-Acyl-sn-glycero-3-phosphoglycerol (n-C18:1) transporter via facilitated diffusion (periplasm) | 2-Acyl-sn-glycero-3-phosphoglycerol (n-C18:1) [periplasm] -> 2-Acyl-sn-glycero-3-phosphoglycerol (n-C18:1) [cytosol] | several | - | - | -
4 hydroxyphenylacetate transport in via proton symport periplasm | H+ [periplasm] + 4-Hydroxyphenylacetate [periplasm] -> H+ [cytosol] + 4-Hydroxyphenylacetate [cytosol] | several | - | IX91_RS16550 [WP_038197264_1] | -
Acetoacetate transport via proton symport  (periplasm) | Acetoacetate [periplasm] + H+ [periplasm] <-> Acetoacetate [cytosol] + H+ [cytosol] | several | - | - | -
Acetaldehyde reversible transport (periplasm) | Acetaldehyde [periplasm] <-> Acetaldehyde [cytosol] | several | - | none (spontaneous) | -
N-Acetyl-D-glucosamine transport via PEP:Pyr PTS  (periplasm) | Phosphoenolpyruvate [cytosol] + N-Acetyl-D-glucosamine [periplasm] -> N-Acetyl-D-glucosamine 6-phosphate [cytosol] + Pyruvate [cytosol] | several | - | (IX91_RS11325 [WP_004415108_1] and nagE [WP_004748266_1]) or (IX91_RS11325 [WP_004415108_1] and nagE [WP_004744498_1] and ptsI [WP_004746231_1]) or (IX91_RS11325 [WP_004415108_1] and crr [WP_004746232_1] and ptsG [WP_004746563_1]) or (IX91_RS11325 [WP_004415108_1] and ptsI [WP_004746231_1] and crr [WP_004746232_1] and ptsG [WP_004746563_1]) | -
Pyruvate reversible transport via proton symport (periplasm) | H+ [periplasm] + Pyruvate [periplasm] <-> H+ [cytosol] + Pyruvate [cytosol] | several | - | IX91_RS00930 [WP_004742962_1] | -
O-Acetyl-L-serine export via facilitated transport | O-Acetyl-L-serine [cytosol] -> O-Acetyl-L-serine [periplasm] | several | - | IX91_RS17210 [WP_004744014_1] or IX91_RS22140 [WP_004745682_1] or IX91_RS15400 [WP_004746388_1] | -
Acetate reversible transport via proton symport (periplasm) | Acetate [periplasm] + H+ [periplasm] <-> Acetate [cytosol] + H+ [cytosol] | several | - | IX91_RS00930 [WP_004742962_1] | -
Na+/Acetate symport (periplasm) | Acetate [periplasm] + Sodium [periplasm] <-> Acetate [cytosol] + Sodium [cytosol] | several | - | IX91_RS00930 [WP_004742962_1] | -
Adenine transport via proton symport (reversible) (periplasm) | Adenine [periplasm] + H+ [periplasm] <-> Adenine [cytosol] + H+ [cytosol] | several | - | IX91_RS11785 [WP_004744888_1] | -
Adenosine transport in via proton symport (periplasm) | Adenosine [periplasm] + H+ [periplasm] <-> Adenosine [cytosol] + H+ [cytosol] | several | - | - | -
2-oxoglutarate reversible transport via symport (periplasm) | 2-Oxoglutarate [periplasm] + H+ [periplasm] <-> 2-Oxoglutarate [cytosol] + H+ [cytosol] | several | - | IX91_RS10110 [WP_004746510_1] | -
L-alanine transport in via sodium symport (periplasm) | L-Alanine [periplasm] + Sodium [periplasm] -> L-Alanine [cytosol] + Sodium [cytosol] | several | - | IX91_RS12005 [WP_004744933_1] | -
L-arabinose transport via proton antiport (periplasm) | L-Arabinose [cytosol] + H+ [periplasm] -> H+ [cytosol] + L-Arabinose [periplasm] | several | - | IX91_RS22610 [WP_004747353_1] | -
L-ascorbate transport via PEP:Pyr PTS (periplasm) | Phosphoenolpyruvate [cytosol] + L-Ascorbate [periplasm] -> L-ascorbate-6-phosphate [cytosol] + Pyruvate [cytosol] | several | - | - | -
Arsenite transporter via sodium antiport (periplasm) | Arsenite [cytosol] + Sodium [periplasm] -> Sodium [cytosol] + Arsenite [periplasm] | several | - | arsB [WP_004742709_1] | -
L-aspartate transport via ABC system (periplasm) | ATP [cytosol] + H2O [cytosol] + L-Aspartate [periplasm] -> ADP [cytosol] + L-Aspartate [cytosol] + H+ [cytosol] + Phosphate [cytosol] | several | 3.6.3.21 | IX91_RS07175 [WP_004743395_1] and IX91_RS07185 [WP_004744142_1] and IX91_RS07180 [WP_004749472_1] and IX91_RS07170 [WP_004749473_1] | -
L-asparate transport via proton symport (3 H) (periplasm) | L-Aspartate [periplasm] + 3 H+ [periplasm] -> L-Aspartate [cytosol] + 3 H+ [cytosol] | several | - | IX91_RS00990 [WP_004742782_1] or IX91_RS13805 [WP_004743315_1] | -
L-aspartate transport in via proton symport (periplasm) | L-Aspartate [periplasm] + H+ [periplasm] -> L-Aspartate [cytosol] + H+ [cytosol] | several | - | IX91_RS16390 [WP_004744642_1] or IX91_RS08865 [WP_004749288_1] | -
Butanol transport via proton symport (periplasm) | H+ [periplasm] + Butanol [periplasm] <-> H+ [cytosol] + Butanol [cytosol] | several | - | - | -
Butyrate transport via proton symport, reversible (periplasm) | Butyrate (n-C4:0) [periplasm] + H+ [periplasm] <-> Butyrate (n-C4:0) [cytosol] + H+ [cytosol] | several | - | IX91_RS00930 [WP_004742962_1] | -
Butyrate transport via sodium symport (periplasm) | Butyrate (n-C4:0) [periplasm] + Sodium [periplasm] -> Butyrate (n-C4:0) [cytosol] + Sodium [cytosol] | several | - | IX91_RS00930 [WP_004742962_1] | -
L-Cysteinylglycine (Cys-Gly) transport via ABC system (periplasm) | ATP [cytosol] + H2O [cytosol] + Cys-Gly [periplasm] -> ADP [cytosol] + Cys-Gly [cytosol] + H+ [cytosol] + Phosphate [cytosol] | several | - | - | -
Chitobiose transport via PEP:Pyr PTS (periplasm) | Phosphoenolpyruvate [cytosol] + N,N'-diacetylchitobiose [periplasm] -> Diacetylchitobiose-6-phosphate [cytosol] + Pyruvate [cytosol] | several | - | ptsI [WP_004746231_1] | -
CO2 transporter via diffusion (periplasm) | CO2 [periplasm] <-> CO2 [cytosol] | several | - | none (spontaneous) | -
Cytosine transport in via proton symport (periplasm) | Cytosine [periplasm] + H+ [periplasm] -> Cytosine [cytosol] + H+ [cytosol] | several | - | codB [WP_004745095_1] | -
L-cysteine export via ABC system (cytoplasm to periplasm) | ATP [cytosol] + L-Cysteine [cytosol] + H2O [cytosol] -> ADP [cytosol] + H+ [cytosol] + Phosphate [cytosol] + L-Cysteine [periplasm] | several | 3.6.3.21 | cydD [WP_004749028_1] and cydC [WP_004749029_1] | -
D-cysteine uptake via ABC system (periplasm) | ATP [cytosol] + H2O [cytosol] + D-Cysteine [periplasm] -> ADP [cytosol] + D-Cysteine [cytosol] + H+ [cytosol] + Phosphate [cytosol] | several | - | - | -
L-cysteine export via facilitated transport | L-Cysteine [cytosol] -> L-Cysteine [periplasm] | several | - | IX91_RS17210 [WP_004744014_1] or IX91_RS22140 [WP_004745682_1] or IX91_RS15400 [WP_004746388_1] | -
Dihydroxyacetone transport via facilitated diffusion (periplasm) | Dihydroxyacetone [periplasm] <-> Dihydroxyacetone [cytosol] | several | - | - | -
D-lactate transport via proton symport (periplasm) | H+ [periplasm] + D-Lactate [periplasm] <-> H+ [cytosol] + D-Lactate [cytosol] | several | - | WP_004746968.1 | -
Deoxyuridine transport in via proton symport (periplasm) | Deoxyuridine [periplasm] + H+ [periplasm] -> Deoxyuridine [cytosol] + H+ [cytosol] | several | - | - | -
Ethanol reversible transport via diffusion (periplasm) | Ethanol [periplasm] <-> Ethanol [cytosol] | several | - | none (spontaneous) | -
Fructose-6-phosphate transport via phosphate antiport (periplasm) | 2 Phosphate [cytosol] + D-Fructose 6-phosphate [periplasm] -> D-Fructose 6-phosphate [cytosol] + 2 Phosphate [periplasm] | several | - | uhpT [WP_004744397_1] | -
Fatty-acid--CoA ligase (isobutanoate transport via vectoral Co-A coupling) | ATP [cytosol] + CoA [cytosol] + H+ [periplasm] + Isobutyrate [periplasm] -> AMP [cytosol] + H+ [cytosol] + Diphosphate [cytosol] + Isobutyryl-CoA [cytosol] | several | - | - | -
Formaldehyde transport via diffusion (periplasm) | Formaldehyde [periplasm] <-> Formaldehyde [cytosol] | several | - | none (spontaneous) | -
Iron (II) transport via ABC system (GTP) (periplasm) | GTP [cytosol] + H2O [cytosol] + Fe2+ [periplasm] -> Fe2+ [cytosol] + GDP [cytosol] + H+ [cytosol] + Phosphate [cytosol] | several | - | ychF [WP_004747089_1] | -
Iron (III) transport via ABC system (GTP) (periplasm) | GTP [cytosol] + H2O [cytosol] + Fe3+ [periplasm] -> Fe3+ [cytosol] + GDP [cytosol] + H+ [cytosol] + Phosphate [cytosol] | several | - | ychF [WP_004747089_1] | -
Enterochelin transport2 via ABC system periplasm | ATP [cytosol] + Enterochelin [cytosol] + H2O [cytosol] -> ADP [cytosol] + H+ [cytosol] + Phosphate [cytosol] + Enterochelin [periplasm] | several | - | IX91_RS21595 [WP_004745796_1] | -
Formamide transport | Formamide [cytosol] <-> Formamide [periplasm] | several | - | - | -
D-fructose transport via PEP:Pyr PTS (periplasm) | Phosphoenolpyruvate [cytosol] + D-Fructose [periplasm] -> D-Fructose 1-phosphate [cytosol] + Pyruvate [cytosol] | several | - | (IX91_RS11325 [WP_004415108_1] and fruB [WP_004742772_1] and fruA [WP_004742774_1]) or (IX91_RS11325 [WP_004415108_1] and fruB [WP_004742772_1] and fruA [WP_004742774_1] and ptsI [WP_004746231_1]) | -
D-fructuronate transport via proton symport, reversible (periplasm) | D-Fructuronate [periplasm] + H+ [periplasm] <-> D-Fructuronate [cytosol] + H+ [cytosol] | several | - | IX91_RS22930 [WP_004412799_1] | -
Fumarate transport via proton symport (3 H) (periplasm) | Fumarate [periplasm] + 3 H+ [periplasm] -> Fumarate [cytosol] + 3 H+ [cytosol] | several | - | IX91_RS00990 [WP_004742782_1] or IX91_RS13805 [WP_004743315_1] or dcuC [WP_004748089_1] | -
Succinate:fumarate antiporter (periplasm) | Succinate [cytosol] + Fumarate [periplasm] <-> Fumarate [cytosol] + Succinate [periplasm] | several | - | IX91_RS00990 [WP_004742782_1] or IX91_RS13805 [WP_004743315_1] or dcuC [WP_004748089_1] | -
Succintate transport via proton symport (3 H) (periplasm) | 3 H+ [periplasm] + Succinate [periplasm] -> 3 H+ [cytosol] + Succinate [cytosol] | several | - | IX91_RS00990 [WP_004742782_1] or IX91_RS13805 [WP_004743315_1] | -
Glucose-6-phosphate transport via phosphate antiport (periplasm) | 2 Phosphate [cytosol] + D-Glucose 6-phosphate [periplasm] -> D-Glucose 6-phosphate [cytosol] + 2 Phosphate [periplasm] | several | - | uhpT [WP_004744397_1] | -
Galactitol transport via PEP:Pyr PTS (periplasm) | Phosphoenolpyruvate [cytosol] + Galactitol [periplasm] -> Galactitol 1-phosphate [cytosol] + Pyruvate [cytosol] | several | - | - | -
D-Glucosamine 6-phosphate transport via phosphate antiport (periplasm) | 2 Phosphate [cytosol] + D-Glucosamine 6-phosphate [periplasm] -> D-Glucosamine 6-phosphate [cytosol] + 2 Phosphate [periplasm] | several | - | uhpT [WP_004744397_1] | -
D-glucose transport via ABC system (periplasm) | ATP [cytosol] + H2O [cytosol] + D-Glucose [periplasm] -> ADP [cytosol] + D-Glucose [cytosol] + H+ [cytosol] + Phosphate [cytosol] | several | 3.6.3.17 | IX91_RS10320 [WP_004748526_1] and IX91_RS10315 [WP_004748527_1] and IX91_RS10310 [WP_004748529_1] and IX91_RS10305 [WP_004748530_1] | -
D-gluconate transport via proton symport, reversible (periplasm) | D-Gluconate [periplasm] + H+ [periplasm] <-> D-Gluconate [cytosol] + H+ [cytosol] | several | - | IX91_RS22930 [WP_004412799_1] | -
D-glucose transport via PEP:Pyr PTS (periplasm) | Phosphoenolpyruvate [cytosol] + D-Glucose [periplasm] -> D-Glucose 6-phosphate [cytosol] + Pyruvate [cytosol] | several | - | (IX91_RS11325 [WP_004415108_1] and crr [WP_004746232_1]) or (IX91_RS11325 [WP_004415108_1] and crr [WP_004746232_1] and ptsG [WP_004746563_1]) or (IX91_RS11325 [WP_004415108_1] and IX91_RS22525 [WP_004743024_1] and ptsI [WP_004746231_1] and crr [WP_004746232_1]) or (IX91_RS11325 [WP_004415108_1] and ptsI [WP_004746231_1] and crr [WP_004746232_1] and ptsG [WP_004746563_1]) | -
L-glutamate transport via ABC system (periplasm) | ATP [cytosol] + H2O [cytosol] + L-Glutamate [periplasm] -> ADP [cytosol] + L-Glutamate [cytosol] + H+ [cytosol] + Phosphate [cytosol] | several | 3.6.3.21 | IX91_RS07175 [WP_004743395_1] and IX91_RS07185 [WP_004744142_1] and IX91_RS07180 [WP_004749472_1] and IX91_RS07170 [WP_004749473_1] | -
L-glutamate transport via proton symport, reversible (periplasm) | L-Glutamate [periplasm] + H+ [periplasm] <-> L-Glutamate [cytosol] + H+ [cytosol] | several | - | IX91_RS16390 [WP_004744642_1] or IX91_RS08865 [WP_004749288_1] | -
Na+/glutamate symport (periplasm) | L-Glutamate [periplasm] + Sodium [periplasm] -> L-Glutamate [cytosol] + Sodium [cytosol] | several | - | gltS [WP_004743913_1] | -
Glycine betaine transport via ABC system (periplasm) | ATP [cytosol] + H2O [cytosol] + Glycine betaine [periplasm] -> ADP [cytosol] + Glycine betaine [cytosol] + H+ [cytosol] + Phosphate [cytosol] | several | - | choV [WP_004747563_1] and choW [WP_004747565_1] and IX91_RS18425 [WP_004747570_1] | -
Sn-Glycerol 2-phosphate transport via ABC system (periplasm) | ATP [cytosol] + H2O [cytosol] + Glycerol 2-phosphate [periplasm] -> ADP [cytosol] + Glycerol 2-phosphate [cytosol] + H+ [cytosol] + Phosphate [cytosol] | several | - | - | -
Glycerol-3-phosphate : phosphate antiporter (periplasm) | Phosphate [cytosol] + Glycerol 3-phosphate [periplasm] -> Glycerol 3-phosphate [cytosol] + Phosphate [periplasm] | several | - | glpT [WP_004747903_1] | -
Glycolate transport via proton symport, reversible (periplasm) | Glycolate [periplasm] + H+ [periplasm] <-> Glycolate [cytosol] + H+ [cytosol] | several | - | WP_004746968.1 | -
Glycerol transport via channel (periplasm) | Glycerol [cytosol] <-> Glycerol [periplasm] | several | - | none (spontaneous) | -
Glycine transport in via sodium symport (periplasm) | Glycine [periplasm] + Sodium [periplasm] -> Glycine [cytosol] + Sodium [cytosol] | several | - | IX91_RS12005 [WP_004744933_1] | -
Glutathione export via ABC system (cytoplasm to periplasm) | ATP [cytosol] + Reduced glutathione [cytosol] + H2O [cytosol] -> ADP [cytosol] + H+ [cytosol] + Phosphate [cytosol] + Reduced glutathione [periplasm] | several | - | cydD [WP_004749028_1] and cydC [WP_004749029_1] | -
Bicarbonate transport (Na/HCO3 cotransport periplasme) | Sodium [periplasm] + Bicarbonate [periplasm] -> Bicarbonate [cytosol] + Sodium [cytosol] | several | - | IX91_RS02280 [WP_004742617_1] | -
H2O transport via diffusion (periplasm) | H2O [periplasm] <-> H2O [cytosol] | several | - | none (spontaneous) | -
H2s transport (periplasm) | Hydrogen sulfide [cytosol] -> Hydrogen sulfide [periplasm] | several | - | none (spontaneous) | -
L-histidine transport via ABC system (periplasm) | ATP [cytosol] + H2O [cytosol] + L-Histidine [periplasm] -> ADP [cytosol] + H+ [cytosol] + L-Histidine [cytosol] + Phosphate [cytosol] | several | 3.6.3.21 | IX91_RS07175 [WP_004743395_1] and IX91_RS07185 [WP_004744142_1] and IX91_RS07180 [WP_004749472_1] and IX91_RS07170 [WP_004749473_1] | -
L-homoserineserine efflux via proton symport | L-Homoserine [cytosol] + H+ [periplasm] -> H+ [cytosol] + L-Homoserine [periplasm] | several | - | rhtB [WP_004745030_1] | -
L-isoleucine transport via ABC system (periplasm) | ATP [cytosol] + H2O [cytosol] + L-Isoleucine [periplasm] -> ADP [cytosol] + H+ [cytosol] + L-Isoleucine [cytosol] + Phosphate [cytosol] | several | - | IX91_RS07175 [WP_004743395_1] and IX91_RS07185 [WP_004744142_1] and IX91_RS07180 [WP_004749472_1] and IX91_RS07170 [WP_004749473_1] | -
L-isoleucine reversible transport via proton symport (periplasm) | H+ [periplasm] + L-Isoleucine [periplasm] <-> H+ [cytosol] + L-Isoleucine [cytosol] | several | - | brnQ [WP_004744872_1] | -
KDO(2)-lipid IV A transport via ABC system (periplasm) | ATP [cytosol] + H2O [cytosol] + KDO(2)-lipid IV(A) [cytosol] -> ADP [cytosol] + H+ [cytosol] + Phosphate [cytosol] + KDO(2)-lipid IV(A) [periplasm] | several | - | msbA [WP_004747020_1] or IX91_RS08875 [WP_004749289_1] | -
L-alanyl-D-glutamate transport in via proton symport (periplasm) | L-alanine-D-glutamate [periplasm] + H+ [periplasm] -> L-alanine-D-glutamate [cytosol] + H+ [cytosol] | several | - | IX91_RS03935 [WP_004744493_1] or IX91_RS20675 [WP_004745642_1] | -
L-alanyl-L-glutamate transport in via proton symport (periplasm) | L-alanine-L-glutamate [periplasm] + H+ [periplasm] -> L-alanine-L-glutamate [cytosol] + H+ [cytosol] | several | - | IX91_RS03935 [WP_004744493_1] or IX91_RS20675 [WP_004745642_1] | -
Lactose transport via proton aniport (periplasm) | Lactose [cytosol] + H+ [periplasm] -> H+ [cytosol] + Lactose [periplasm] | several | - | IX91_RS16695 [WP_004746134_1] or IX91_RS22610 [WP_004747353_1] | -
L-leucine transport via ABC system (periplasm) | ATP [cytosol] + H2O [cytosol] + L-Leucine [periplasm] -> ADP [cytosol] + H+ [cytosol] + L-Leucine [cytosol] + Phosphate [cytosol] | several | - | IX91_RS07175 [WP_004743395_1] and IX91_RS07185 [WP_004744142_1] and IX91_RS07180 [WP_004749472_1] and IX91_RS07170 [WP_004749473_1] | -
L-leucine reversible transport via proton symport (periplasm) | H+ [periplasm] + L-Leucine [periplasm] <-> H+ [cytosol] + L-Leucine [cytosol] | several | - | brnQ [WP_004744872_1] | -
L-lactate reversible transport via proton symport (periplasm) | H+ [periplasm] + L-Lactate [periplasm] <-> H+ [cytosol] + L-Lactate [cytosol] | several | - | WP_004746968.1 | -
Malate transport via proton symport (3 H) (periplasm) | 3 H+ [periplasm] + L-Malate [periplasm] -> 3 H+ [cytosol] + L-Malate [cytosol] | several | - | IX91_RS00990 [WP_004742782_1] or IX91_RS13805 [WP_004743315_1] | -
Maltose transport via ABC system (periplasm) | ATP [cytosol] + H2O [cytosol] + Maltose [periplasm] -> ADP [cytosol] + H+ [cytosol] + Maltose [cytosol] + Phosphate [cytosol] | several | 3.6.3.19 | malK [WP_004744592_1] and malF [WP_004744594_1] and malG [WP_004744595_1] and malE [WP_038197783_1] | -
Maltohexaose transport via ABC system (periplasm) | ATP [cytosol] + H2O [cytosol] + Maltohexaose [periplasm] -> ADP [cytosol] + H+ [cytosol] + Maltohexaose [cytosol] + Phosphate [cytosol] | several | - | malK [WP_004744592_1] and malF [WP_004744594_1] and malG [WP_004744595_1] and malE [WP_038197783_1] | -
Maltopentaose transport via ABC system (periplasm) | ATP [cytosol] + H2O [cytosol] + Maltopentaose [periplasm] -> ADP [cytosol] + H+ [cytosol] + Maltopentaose [cytosol] + Phosphate [cytosol] | several | - | malK [WP_004744592_1] and malF [WP_004744594_1] and malG [WP_004744595_1] and malE [WP_038197783_1] | -
Maltotriose transport via ABC system (periplasm) | ATP [cytosol] + H2O [cytosol] + Maltotriose [periplasm] -> ADP [cytosol] + H+ [cytosol] + Maltotriose [cytosol] + Phosphate [cytosol] | several | 3.6.3 | malK [WP_004744592_1] and malF [WP_004744594_1] and malG [WP_004744595_1] and malE [WP_038197783_1] | -
Maltotetraose transport via ABC system (periplasm) | ATP [cytosol] + H2O [cytosol] + Maltotetraose [periplasm] -> ADP [cytosol] + H+ [cytosol] + Maltotetraose [cytosol] + Phosphate [cytosol] | several | 3.6.3 | malK [WP_004744592_1] and malF [WP_004744594_1] and malG [WP_004744595_1] and malE [WP_038197783_1] | -
Mannose-6-phosphate transport via phosphate antiport (periplasm) | 2 Phosphate [cytosol] + D-Mannose 6-phosphate [periplasm] -> D-Mannose 6-phosphate [cytosol] + 2 Phosphate [periplasm] | several | - | uhpT [WP_004744397_1] | -
2-O-alpha-mannosyl-D-glycerate transport via PEP:Pyr PTS (periplasm) | Phosphoenolpyruvate [cytosol] + 2(alpha-D-Mannosyl)-D-glycerate [periplasm] -> 2(alpha-D-Mannosyl-6-phosphate)-D-glycerate [cytosol] + Pyruvate [cytosol] | several | - | IX91_RS11325 [WP_004415108_1] and IX91_RS15900 [WP_004744124_1] and ptsI [WP_004746231_1] | -
Methanol reversible transport via diffusion (periplasm) | Methanol [periplasm] <-> Methanol [cytosol] | several | - | none (spontaneous) | -
L-methionine transport via ABC system (periplasm) | ATP [cytosol] + H2O [cytosol] + L-Methionine [periplasm] -> ADP [cytosol] + H+ [cytosol] + L-Methionine [cytosol] + Phosphate [cytosol] | several | - | (IX91_RS11510 [WP_004744825_1] and metN [WP_004744826_1]) or (IX91_RS11515 [WP_004744824_1] and IX91_RS11510 [WP_004744825_1] and metN [WP_004744826_1]) or (IX91_RS07175 [WP_004743395_1] and IX91_RS07185 [WP_004744142_1] and IX91_RS07180 [WP_004749472_1] and IX91_RS07170 [WP_004749473_1]) | -
Mannitol transport via PEP:Pyr PTS (periplasm) | Phosphoenolpyruvate [cytosol] + D-Mannitol [periplasm] -> D-Mannitol 1-phosphate [cytosol] + Pyruvate [cytosol] | several | - | (IX91_RS11325 [WP_004415108_1] and IX91_RS01895 [WP_004742545_1]) or (IX91_RS11325 [WP_004415108_1] and IX91_RS01895 [WP_004742545_1] and ptsI [WP_004746231_1]) | -
Nitrogen exchange, diffusion (periplasm) | Nitrogen [periplasm] <-> Nitrogen [cytosol] | several | - | - | -
Nicotinic acid uptake (periplasm) | Nicotinate [periplasm] -> Nicotinate [cytosol] | several | - | - | -
Ammonium transport out via K+ antiport (periplasm) | Potassium [cytosol] + Ammonium [periplasm] -> Ammonium [cytosol] + Potassium [periplasm] | several | - | IX91_RS07485 [WP_004745948_1] | -

Subsystem: Transport, Inner Membrane